Ectoine biosynthesis in Sinorhizobium terangae

Class: Amine and polyamine biosynthesis. Proteins placed by automatic annotation (unreviewed entries).

Sub-pathway: L-ectoine from L-aspartate 4-semialdehyde
Step 3 of 3: ectoine synthase (EC 4.2.1.108). Genes: ectC (GHK62_04670, A0A6N7L8M7)
  (2S)-4-acetamido-2-aminobutanoate = L-ectoine + H2O [RHEA:17281]
